MapMan bin: Protein translocation > peroxisome > importomer translocation system > receptor export system > PEX1-PEX6 membrane anchor component PEX26
Species: Medicago truncatula
Database: MapMan bin assignment (PLAZA 5.0)
Identifier: 23.4.1.5.2
Parent bin: Protein translocation > peroxisome > importomer translocation system > receptor export system

Genes assigned to this bin (1):
- Medtr6g093070
